L-threonine biosynthesis in Candidatus Brocadia fulgida

Class: Amino-acid biosynthesis. Proteins placed by automatic annotation (unreviewed entries).

Sub-pathway: L-threonine from L-aspartate
Step 1 of 5: aspartate kinase (EC 2.7.2.4). Genes: BROFUL_03236 (A0A0M2UPP4)
  L-aspartate + ATP = 4-phospho-L-aspartate + ADP [RHEA:23776]
Step 2 of 5: aspartate-semialdehyde dehydrogenase (EC 1.2.1.11). Genes: asd (BROFUL_03433, A0A0M2UQF1)
  L-aspartate 4-semialdehyde + phosphate + NADP(+) = 4-phospho-L-aspartate + NADPH + H(+) [RHEA:24284]
Step 3 of 5: homoserine dehydrogenase (EC 1.1.1.3). Genes: BROFUL_02078 (A0A0M2UUC5)
  L-homoserine + NADP(+) = L-aspartate 4-semialdehyde + NADPH + H(+) [RHEA:15761]
